Adenosylcobalamin biosynthesis in Pseudomonas laurylsulfativorans

Class: Cofactor biosynthesis. Proteins placed by automatic annotation (unreviewed entries).

Sub-pathway: cob(II)yrinate a,c-diamide from sirohydrochlorin (anaerobic route)
Step 6 of 10: cobalt-precorrin-5B (C(1))-methyltransferase (EC 2.1.1.195). Genes: cbiD (B0D71_25040, A0A2S3VI07)
  Co-precorrin-5B + S-adenosyl-L-methionine = Co-precorrin-6A + S-adenosyl-L-homocysteine [RHEA:26285]

Sub-pathway: precorrin-2 from uroporphyrinogen III
Step 1 of 1: uroporphyrinogen-III C-methyltransferase (EC 2.1.1.107); precorrin-2 dehydrogenase (EC 1.3.1.76); sirohydrochlorin ferrochelatase (EC 4.99.1.4). Genes: cysG (B0D71_15030, A0A2S3VNK6)
  uroporphyrinogen III + 2 S-adenosyl-L-methionine = precorrin-2 + 2 S-adenosyl-L-homocysteine + H(+) [RHEA:32459]
  precorrin-2 + NAD(+) = sirohydrochlorin + NADH + 2 H(+) [RHEA:15613]
  siroheme + 2 H(+) = sirohydrochlorin + Fe(2+) [RHEA:24360]

Sub-pathway: cob(II)yrinate a,c-diamide from precorrin-2 (aerobic route)
Step 1 of 10: precorrin-2 C(20)-methyltransferase (EC 2.1.1.130). Genes: B0D71_25060 (A0A2S3VI94)
  precorrin-2 + S-adenosyl-L-methionine = precorrin-3A + S-adenosyl-L-homocysteine + H(+) [RHEA:16841]
Step 9 of 10: hydrogenobyrinic acid a,c-diamide synthase (glutamine-hydrolyzing) (EC 6.3.5.9). Genes: cobB (B0D71_10900, A0A2S3VPT0)
  hydrogenobyrinate + 2 L-glutamine + 2 ATP + 2 H2O = hydrogenobyrinate a,c-diamide + 2 L-glutamate + 2 ADP + 2 phosphate + 2 H(+) [RHEA:12544]

Sub-pathway: adenosylcobalamin from cob(II)yrinate a,c-diamide
Step 2 of 7: corrinoid adenosyltransferase (EC 2.5.1.17). Genes: B0D71_10895 (A0A2S3VPT3)
  2 cob(II)yrinate a,c diamide + reduced [electron-transfer flavoprotein] + 2 ATP = 2 adenosylcob(III)yrinate a,c-diamide + 2 triphosphate + oxidized [electron-transfer flavoprotein] + 3 H(+) [RHEA:11528]
  2 cob(II)alamin + reduced [electron-transfer flavoprotein] + 2 ATP = 2 adenosylcob(III)alamin + 2 triphosphate + oxidized [electron-transfer flavoprotein] + 3 H(+) [RHEA:28671]
Step 2 of 7: corrinoid adenosyltransferase (EC 2.5.1.17). Genes: B0D71_26935 (A0A2S3VGW8)
  2 cob(II)alamin + reduced [electron-transfer flavoprotein] + 2 ATP = 2 adenosylcob(III)alamin + 2 triphosphate + oxidized [electron-transfer flavoprotein] + 3 H(+) [RHEA:28671]
  2 cob(II)yrinate a,c diamide + reduced [electron-transfer flavoprotein] + 2 ATP = 2 adenosylcob(III)yrinate a,c-diamide + 2 triphosphate + oxidized [electron-transfer flavoprotein] + 3 H(+) [RHEA:11528]
Step 5 of 7: adenosylcobinamide-phosphate guanylyltransferase (EC 2.7.7.62); adenosylcobinamide kinase (EC 2.7.1.156). Genes: B0D71_10925 (A0A2S3VPV7)
  adenosylcob(III)inamide phosphate + GTP + H(+) = adenosylcob(III)inamide-GDP + diphosphate [RHEA:22712]
  adenosylcob(III)inamide + GTP = adenosylcob(III)inamide phosphate + GDP + H(+) [RHEA:15765]
  adenosylcob(III)inamide + ATP = adenosylcob(III)inamide phosphate + ADP + H(+) [RHEA:15769]
Step 7 of 7: adenosylcobinamide-GDP ribazoletransferase (EC 2.7.8.26). Genes: cobS (B0D71_10940, A0A2S3VPT6)
  alpha-ribazole + adenosylcob(III)inamide-GDP = adenosylcob(III)alamin + GMP + H(+) [RHEA:16049]
  alpha-ribazole 5'-phosphate + adenosylcob(III)inamide-GDP = adenosylcob(III)alamin 5'-phosphate + GMP + H(+) [RHEA:23560]

Not placed at a step:
Member: threonine-phosphate decarboxylase (EC 4.1.1.81). Genes: B0D71_10915 (A0A2S3VPT2)
  O-phospho-L-threonine + H(+) = (R)-1-aminopropan-2-yl phosphate + CO2 [RHEA:11492]
Other members. Genes: B0D71_25055 (A0A2S3VI13), B0D71_25065 (A0A2S3VI34), B0D71_25035 (A0A2S3VI76), B0D71_25045 (A0A2S3VIH9), cobQ (B0D71_10920, A0A2S3VPU7), cobD (B0D71_10910, A0A2S3VQL0), B0D71_01395 (A0A2S3VV32)
